RNA processing > RNA modification > thiolation > CTU1-URM1 pathway > sulfur carrier protein (URM1)
Zoysia japonica ssp. nagirizaki, MapMan bin assignment (PLAZA 5.0)

Identifier: 16.5.5.1.2
Parent bin: RNA processing > RNA modification > thiolation > CTU1-URM1 pathway

Genes assigned to this bin (1):
- Zjn_sc00049.1.g02380.1.sm.mkhc
